Predicted complex ELOVL1-GALNT3-HTR1B-RFNG and others
Organism: Homo sapiens
Complex Portal accession: CPX-11218

Components:
- SLIT1 (Slit homolog 1 protein, UniProt O75093)
- HTR1B (5-hydroxytryptamine receptor 1B, UniProt P28222)
- SLC1A4 (Neutral amino acid transporter A, UniProt P43007)
- GALNT3 (Polypeptide N-acetylgalactosaminyltransferase 3, UniProt Q14435)
- SYNE2 (Nesprin-2, UniProt Q8WXH0)
- ELOVL1 (Very long chain fatty acid elongase 1, UniProt Q9BW60)
- TMCC3 (Transmembrane and coiled-coil domain protein 3, UniProt Q9ULS5)
- RFNG (Beta-1,3-N-acetylglucosaminyltransferase radical fringe, UniProt Q9Y644)

hu.MAP: huMAP3_04656.1
Evidence: machine learning method evidence used in automatic assertion (ECO:0008004)